Target: Ctsc
Organism: Mus musculus (translated from human by orthology)
Identifier: P97821
Protein name: Dipeptidyl peptidase 1

Regulation collected from pathway and interaction resources:
- Myc (Myc proto-oncogene protein) activates Ctsc [SPIKE; PMID 17093053]
- Ar (Androgen receptor) regulates transcription of Ctsc [HTRIdb; PMID 20610535]
- Foxp3 (Forkhead box protein P3) regulates transcription of Ctsc [HTRIdb; PMID 20554955]
- Binding partners, no direction known: Ctsc [HINT, HPRD; PMID 11726493, 17020538, 17353931, 22928782, 24592859, 30978322, 31413809]